Pyridoxal 5'-phosphate salvage in Paracoccus salipaludis

Class: Cofactor metabolism. Proteins placed by automatic annotation (unreviewed entries).

Sub-pathway: pyridoxal 5'-phosphate from pyridoxine 5'-phosphate
Step 1 of 1: pyridoxal 5'-phosphate synthase (EC 1.4.3.5). Genes: pdxH (CK240_05345, A0A2A2GM27)
  pyridoxine 5'-phosphate + O2 = pyridoxal 5'-phosphate + H2O2 [RHEA:15149]
  pyridoxamine 5'-phosphate + O2 + H2O = pyridoxal 5'-phosphate + H2O2 + NH4(+) [RHEA:15817]
